Pyruvate metabolism in Ammonifex degensii KC4
Subsystem of EMBL GEMs Ammonifex degensii KC4, a genome-scale metabolic model of Ammonifex degensii KC4. It holds 6 reactions and 6 genes.
The model file names no subsystems; reactions are grouped by the subsystem or pathway that their identifiers have in BiGG, VMH, KEGG or MetaCyc, so a group may be only a fragment of its pathway.

- Acetate + ATP + CoA → Acetyl-CoA + AMP + Diphosphate in the cytosol. Acetyl-CoA synthetase (EC 6.2.1.1), encoded by WP_015739807.1 or WP_015739813.1 or WP_015739815.1.
- Acetyl-CoA + Phosphate ⇌ Acetyl phosphate + CoA in the cytosol. Phosphotransacetylase (EC 2.3.1.8), encoded by WP_015739668.1.
- Acetate + Succinyl-CoA ⇌ Acetyl-CoA + Succinate in the cytosol. Succinyl-CoA:acetate CoA transferase (EC 2.8.3.18), no gene assigned.
- H+ + Oxaloacetate → CO2 + Pyruvate in the cytosol. Oxaloacetate decarboxylase (EC 4.1.1.3), encoded by WP_015739271.1.
- Acetaldehyde + H+ + NADH → Ethanol + NAD+ in the cytosol. Alcohol dehydrogenase  reverse rxn  acetaldehyde   ethanol (EC 1.1.1.71), encoded by WP_015739180.1.
- Ethanol + NAD+ ⇌ Acetaldehyde + H+ + NADH in the cytosol. Alcohol dehydrogenase (ethanol) (EC 1.1.1.71), encoded by WP_015739180.1.

Genes: WP_015739807.1, WP_015739813.1, WP_015739815.1, WP_015739180.1, WP_015739271.1, WP_015739668.1